Molybdopterin biosynthesis in Pseudomonas silesiensis

Class: Cofactor biosynthesis. Proteins placed by automatic annotation (unreviewed entries).

Member: molybdopterin synthase (EC 2.8.1.12). Genes: PMA3_24555 (A0A191YZL8)
  2 [molybdopterin-synthase sulfur-carrier protein]-C-terminal-Gly-aminoethanethioate + cyclic pyranopterin phosphate + H2O = molybdopterin + 2 [molybdopterin-synthase sulfur-carrier protein]-C-terminal Gly-Gly + 2 H(+) [RHEA:26333]
Member: molybdopterin molybdotransferase (EC 2.10.1.1). Genes: PMA3_07175 (A0A191YQA5), PMA3_16230 (A0A191YUP8)
  adenylyl-molybdopterin + molybdate = Mo-molybdopterin + AMP + H(+) [RHEA:35047]
Member: GTP 3',8-cyclase (EC 4.1.99.22). Genes: moaA (PMA3_16155, A0A191YUN9)
  GTP + AH2 + S-adenosyl-L-methionine = (8S)-3',8-cyclo-7,8-dihydroguanosine 5'-triphosphate + 5'-deoxyadenosine + L-methionine + A + H(+) [RHEA:49576]
Member: cyclic pyranopterin monophosphate synthase (EC 4.6.1.17). Genes: moaC (PMA3_24565, A0A191YZI1)
  (8S)-3',8-cyclo-7,8-dihydroguanosine 5'-triphosphate = cyclic pyranopterin phosphate + diphosphate [RHEA:49580]
Other members. Genes: PMA3_07170 (A0A191YPZ5), PMA3_16235 (A0A191YV11)
